Drug metabolism - cytochrome P450 in Evtepia gabavorous
Subsystem of 2211183.3 (emmamglass/ProbioticsAndWomensHealth), a genome-scale metabolic model of Evtepia gabavorous. It holds 3 reactions and 5 genes.
The model file names no subsystems; reactions are grouped by the subsystem or pathway that their identifiers have in BiGG, VMH, KEGG or MetaCyc, so a group may be only a fragment of its pathway.
The model names genes by KEGG entries, such as mmd:GYY_04620. These are probably homologs, not this organism's own genes.

- 2-Phenyl-1,3-propanediol monocarbamate + NAD ⇌ 3-Carbamoyl-2-phenylpropionaldehyde + NADH + H+ in the cytosol. 2-phenyl-1,3-propanediol monocarbamate:NAD+ oxidoreductase (EC 1.1.1.1), encoded by mmd:GYY_04620 or sth:STH2049 or actn:L083_3613 or ttm:Tthe_0864 or bfr:BF1290.
- 4-Hydroxy-5-phenyltetrahydro-1,3-oxazin-2-one + NAD → 5-Phenyl-1,3-oxazinane-2,4-dione + NADH + H+ in the cytosol. 4-hydroxy-5-phenyltetrahydro-1,3-oxazin-2-one:NAD+ oxidoreductase (EC 1.1.1.1), encoded by mmd:GYY_04620 or sth:STH2049 or actn:L083_3613 or ttm:Tthe_0864 or bfr:BF1290.
- Aldophosphamide + NADH + H+ ⇌ Alcophosphamide + NAD in the cytosol. alcophosphamide:NAD+ oxidoreductase (EC 1.1.1.1), encoded by mmd:GYY_04620 or sth:STH2049 or actn:L083_3613 or ttm:Tthe_0864 or bfr:BF1290.

Genes: mmd:GYY_04620, sth:STH2049, actn:L083_3613, ttm:Tthe_0864, bfr:BF1290